Methionine biosynthesis in Thermaerobacter marianensis DSM 12885

Genome GCF_000184705.1 (Clostridia); 6 of 10 orthologous groups present.

- ThrA, Homoserine dehydrogenase (COG0460; EC 1.1.1.3): TMAR_RS06550 (WP_013495703.1, 383 aa)
  (1) L-homoserine + NAD(+) = L-aspartate 4-semialdehyde + NADH + H(+). (2) L-homoserine + NADP(+) = L-aspartate 4-semialdehyde + NADPH + H(+)
- MetC, Cystathionine gamma-synthase (COG0626; EC 2.5.1.48): TMAR_RS08235 (WP_013496037.1, 456 aa)
  O-succinyl-L-homoserine + L-cysteine = L,L-cystathionine + succinate + H(+)
- MET2, Homoserine O-acetyltransferase (COG2021; EC 2.3.1.31): TMAR_RS06555 (WP_013495704.1, 400 aa)
  L-homoserine + acetyl-CoA = O-acetyl-L-homoserine + CoA
- MetE, Methionine synthase II (cobalamin-independent) (COG0620; EC 2.1.1.14): TMAR_RS08240 (WP_013496038.1, 816 aa)
  5-methyltetrahydropteroyltri-L-glutamate + L-homocysteine = tetrahydropteroyltri-L-glutamate + L-methionine
- MetH1, Methionine synthase I (cobalamin-dependent), methyltransferase domain (COG0646; EC 2.1.1.13): TMAR_RS14745 (WP_013496036.1, 782 aa)
  (6S)-5-methyl-5,6,7,8-tetrahydrofolate + L-homocysteine = (6S)-5,6,7,8-tetrahydrofolate + L-methionine
- MetK, S-adenosylmethionine synthetase (COG0192; EC 2.5.1.6): TMAR_RS01060 (WP_013494618.1, 415 aa)
  L-methionine + ATP + H2O = S-adenosyl-L-methionine + phosphate + diphosphate
Not found in this genome: MetA (COG1897), MET17 (COG2873), MetH2 (COG1410), MetK2 (COG1812)
